L-cysteine biosynthesis in Acetoanaerobium noterae

Class: Amino-acid biosynthesis. Proteins placed by automatic annotation (unreviewed entries).

Sub-pathway: L-cysteine from L-serine
Step 1 of 2: serine O-acetyltransferase (EC 2.3.1.30). Genes: SAMN02745120_2732 (A0A1T5DDA4)
  L-serine + acetyl-CoA = O-acetyl-L-serine + CoA [RHEA:24560]
Step 2 of 2: cysteine synthase (EC 2.5.1.47). Genes: SAMN02745120_2733 (A0A1T5DD27)
  O-acetyl-L-serine + hydrogen sulfide = L-cysteine + acetate [RHEA:14829]
